Transport, Outer Membrane in Psychroserpens jangbogonensis PAMC 27130
Subsystem of EMBL GEMs Psychroserpens jangbogonensis PAMC 27130, a genome-scale metabolic model of Psychroserpens jangbogonensis PAMC 27130. It holds 13 reactions and 6 genes.
The model file names no subsystems; reactions are grouped by the subsystem or pathway that their identifiers have in BiGG, VMH, KEGG or MetaCyc, so a group may be only a fragment of its pathway.

reaction | equation | compartment | EC | gene rule | PMID
2-oxobutanoate transport via diffusion (extracellular to periplasm) | 2-Oxobutanoate [extracellular space] ⇌ 2-Oxobutanoate [periplasm] | several | - | WP_033959411.1 | -
Butanol transport via diffusion (extracellular to periplasm) | Butanol [extracellular space] ⇌ Butanol [periplasm] | several | - | WP_033959411.1 | -
Guanine transport via diffusion (extracellular to periplasm) | Guanine [extracellular space] ⇌ Guanine [periplasm] | several | - | WP_033959411.1 | -
Isobutyrate transport via diffusion (extracellular to periplasm) | Isobutyrate [extracellular space] ⇌ Isobutyrate [periplasm] | several | - | WP_033959411.1 | -
KDO(2)-lipid IV A transport via vector (periplasm to extracellular) | KDO(2)-lipid IV(A) [periplasm] → KDO(2)-lipid IV(A) [extracellular space] | several | - | - | -
Oxalate:Formate antiporter (extracellular to periplasm) | Oxalate [extracellular space] ⇌ Oxalate [periplasm] | several | - | WP_033959411.1 | -
Protoheme transport irreversible out via diffusion (periplasm to extracellular) | Protoheme [periplasm] → Protoheme [extracellular space] | several | - | - | -
Salmochelin S4 Fe III transport via ton system extracellular | H+ [periplasm] + Salmochelin-S4-Fe-III [extracellular space] → H+ [cytosol] + Salmochelin-S4-Fe-III [periplasm] | several | - | - | -
Toluene  outer membrane porin transport | Toluene [extracellular space] ⇌ Toluene [periplasm] | several | - | WP_033959186.1 or WP_033959411.1 | -
Novobiocin transport via diffusion (extracellular to periplasm) | Novobiocin [extracellular space] ⇌ Novobiocin [periplasm] | several | - | none (spontaneous) | -
Novobiocin transport via TolC system | H+ [periplasm] + Novobiocin [periplasm] → H+ [cytosol] + Novobiocin [extracellular space] | several | - | (WP_033956280.1 and WP_033957661.1 and WP_033957963.1) or (WP_033956280.1 and WP_033957962.1 and WP_033957963.1) | -
Rifampin transport via diffusion (extracellular to periplasm) | Rifampin [extracellular space] ⇌ Rifampin [periplasm] | several | - | none (spontaneous) | -
Rifampin transport via TolC system | H+ [periplasm] + Rifampin [periplasm] → H+ [cytosol] + Rifampin [extracellular space] | several | - | (WP_033956280.1 and WP_033957661.1 and WP_033957963.1) or (WP_033956280.1 and WP_033957962.1 and WP_033957963.1) | -

Genes: WP_033959411.1, WP_033956280.1, WP_033957661.1, WP_033957963.1, WP_033957962.1, WP_033959186.1